Phenylacetate degradation in Rhizobacter koreensis

Class: Aromatic compound metabolism. Proteins placed by automatic annotation (unreviewed entries).

Member: phenylacetate--CoA ligase (EC 6.2.1.30). Genes: paaF (HQN59_04255, A0A7Y6TVC6)
  2-phenylacetate + ATP + CoA = phenylacetyl-CoA + AMP + diphosphate [RHEA:20956]
